AGORA2 Gracilibacillus massiliensis DSM 29726: Valine, leucine, and isoleucine metabolism
Organism: Gracilibacillus massiliensis DSM 29726
27 reactions and 17 genes.
Reactions are grouped by the subsystem they have in other AGORA2 strains.

- (R)-2,3-Dihydroxy-3-methylpentanoate + Nicotinamide adenine dinucleotide phosphate ⇌ (R)-3-Hydroxy-3-methyl-2-oxopentanoate + proton + Nicotinamide adenine dinucleotide phosphate - reduced in the cytoplasm. (R)-2,3-Dihydroxy-3-methylpentanoate:NADP+ oxidoreductase (EC 1.1.1.86), encoded by BN3107_RS07255.
- 2-methylbutanoyl-CoA(4-) + dihydrolipoamide ⇌ S-(2-Methylbutanoyl)-dihydrolipoamide + Coenzyme A in the cytoplasm. (S)-2-methylbutanoyl-CoA:enzyme N6-(dihydrolipoyl)lysine S-(2-methylbutanoyl)transferase (EC 2.3.1.168), encoded by BN3107_RS10145.
- dihydrolipoamide + Isovaleryl-CoA ⇌ S-(2-Methylbutanoyl)-dihydrolipoamide + Coenzyme A in the cytoplasm. 3-methylbutanoyl-CoA:enzyme N6-(dihydrolipoyl)lysine (EC 2.3.1.168), encoded by BN3107_RS10145.
- 2-Methyl-1-hydroxybutyl-TPP + lipoamide ⇌ S-(2-Methylbutanoyl)-dihydrolipoamide + Thiamine diphosphate in the cytoplasm. LPAMMBT2 (EC 1.2.4.4), encoded by BN3107_RS10140 and BN3107_RS10135.
- 3-methyl-2-oxobutanoate + proton + Thiamine diphosphate → 2-Methyl-1-hydroxypropyl-TPP + Carbon dioxide in the cytoplasm. Branched-chain alpha-keto acid dehydrogenase, E1 component, beta subunit (EC 1.2.4.4), encoded by BN3107_RS10140 and BN3107_RS10135.
- 2-Methyl-1-hydroxypropyl-TPP + lipoamide ⇌ S-(2-Methylpropanoyl)-dihydrolipoamide + Thiamine diphosphate in the cytoplasm. LPAMMPT (EC 1.2.4.4), encoded by BN3107_RS10140 and BN3107_RS10135.
- dihydrolipoamide + isobutyryl-CoA(4-) ⇌ S-(2-Methylpropanoyl)-dihydrolipoamide + Coenzyme A in the cytoplasm. 2-methylpropanoyl-coa[c]:enzyme N6-(dihydrolipoyl)lysine (EC 2.3.1.168), encoded by BN3107_RS10145.
- 3-methyl-2-oxopentanoate + proton + Thiamine diphosphate → 2-Methyl-1-hydroxybutyl-TPP + Carbon dioxide in the cytoplasm. 3 methyl 2 oxopentanoate decarboxylase (EC 1.2.4.4), encoded by BN3107_RS10140 and BN3107_RS10135.
- 4-methyl-2-oxopentanoate + proton + Thiamine diphosphate → 3-Methyl-1-hydroxybutyl-TPP + Carbon dioxide in the cytoplasm. 4-methyl-2-oxopentanoate decarboxylase (EC 1.2.4.4), encoded by BN3107_RS10140 and BN3107_RS10135.
- 3-Methyl-1-hydroxybutyl-TPP + lipoamide ⇌ S-(3-Methylbutanoyl)-dihydrolipoamide + Thiamine diphosphate in the cytoplasm. LPAMMBT (EC 1.2.4.4), encoded by BN3107_RS10140 and BN3107_RS10135.
- 2-Oxobutanoate + Hydroxy ethyl Thiamin diphosphate ⇌ (S)-2-Aceto-2-hydroxybutanoate + Thiamine diphosphate in the cytoplasm. (S)-2-Aceto-2-hydroxybutanoate pyruvate-lyase (carboxylating) (EC 2.2.1.6), encoded by (BN3107_RS07265 or BN3107_RS12400) and BN3107_RS07260.
- proton + Pyruvate + Thiamine diphosphate → Carbon dioxide + Hydroxy ethyl Thiamin diphosphate in the cytoplasm. pyruvatethiamin diphosphate acetaldehydetransferase (EC 2.2.1.6), encoded by ((BN3107_RS12400 or BN3107_RS07265) and BN3107_RS07260) or (BN3107_RS07425 and BN3107_RS07420).
- S-Acetyldihydrolipoamide + Thiamine diphosphate → Hydroxy ethyl Thiamin diphosphate + lipoamide in the cytoplasm. Lipoamide synthase (EC 1.2.4.1), encoded by BN3107_RS07420 and BN3107_RS07425.
- (R)-2,3-Dihydroxy-3-methylbutanoate → 3-methyl-2-oxobutanoate + Water in the cytoplasm. dihydroxy-acid dehydratase (2,3-dihydroxy-3-methylbutanoate) (EC 4.2.1.9), encoded by BN3107_RS18675 or BN3107_RS01385.
- 3-Carboxy-3-hydroxy-4-methylpentanoate + Coenzyme A + proton ⇌ 3-methyl-2-oxobutanoate + Acetyl-CoA + Water in the cytoplasm. 3-methyl-2-oxobutanoate synthase (EC 2.3.3.13, 4.1.3.12), encoded by BN3107_RS07250.
- 2-Oxoglutarate + L-valine ⇌ 3-methyl-2-oxobutanoate + L-glutamate in the cytoplasm. Valine Transaminase (EC 2.6.1.42, 2.6.1.6), encoded by BN3107_RS11060.
- 2-Oxoglutarate + L-isoleucine ⇌ 3-methyl-2-oxopentanoate + L-glutamate in the cytoplasm. Isoleucine Transaminase (EC 2.6.1.42), encoded by BN3107_RS11060.
- 2-Oxoglutarate + L-leucine ⇌ 4-methyl-2-oxopentanoate + L-glutamate in the cytoplasm. Leucine Transaminase (EC 2.6.1.42, 2.6.1.6, 2.6.1.67), encoded by BN3107_RS11060.
- (R)-2,3-Dihydroxy-3-methylpentanoate → 3-methyl-2-oxopentanoate + Water in the cytoplasm. Dihydroxy-acid dehydratase (2,3-dihydroxy-3-methylpentanoate) (EC 4.2.1.9), encoded by BN3107_RS18675 or BN3107_RS01385.
- D-erythro-3-Methylmalate + Nicotinamide adenine dinucleotide → 2-Oxobutanoate + Carbon dioxide + Nicotinamide adenine dinucleotide - reduced in the cytoplasm. (2R,3S)-3-methylmalate:NAD+ oxidoreductase, encoded by BN3107_RS07245.
- 3-Carboxy-2-hydroxy-4-methylpentanoate + Nicotinamide adenine dinucleotide ⇌ 3-Carboxy-4-methyl-2-oxopentanoate + proton + Nicotinamide adenine dinucleotide - reduced in the cytoplasm. 3-isopropylmalate dehydrogenase (EC 1.1.1.85), encoded by BN3107_RS07245.
- 3-Carboxy-4-methyl-2-oxopentanoate + proton → 4-methyl-2-oxopentanoate + Carbon dioxide in the cytoplasm. 2-Oxo-4-methyl-3-carboxypentanoate decarboxylation (EC 1.1.1.85), no gene assigned.
- 3-Carboxy-2-hydroxy-4-methylpentanoate ⇌ 2-Isopropylmaleate + Water in the cytoplasm. 3-isopropylmalate dehydratase (EC 4.2.1.33), encoded by BN3107_RS07235 or (BN3107_RS07235 and BN3107_RS07240) or BN3107_RS07240.
- 2-Isopropylmaleate + Water ⇌ 3-Carboxy-3-hydroxy-4-methylpentanoate in the cytoplasm. 2-isopropylmalate hydratase (EC 4.2.1.33), encoded by BN3107_RS07235 or (BN3107_RS07240 and BN3107_RS07235) or BN3107_RS07240.
- (R)-2,3-Dihydroxy-3-methylbutanoate + Nicotinamide adenine dinucleotide phosphate ⇌ (S)-2-Acetolactate + proton + Nicotinamide adenine dinucleotide phosphate - reduced in the cytoplasm. ketol-acid reductoisomerase (2,3-dihydroxy-3-methylbutanoate) (EC 1.1.1.86), encoded by BN3107_RS07255.
- (R)-2,3-Dihydroxy-3-methylbutanoate + Nicotinamide adenine dinucleotide phosphate ⇌ 2-Oxo-3-hydroxyisovalerate + proton + Nicotinamide adenine dinucleotide phosphate - reduced in the cytoplasm. ketol-acid reductoisomerase (2,3-dihydroxy-3-methylbutanoate) (EC 1.1.1.86), encoded by BN3107_RS07255.
- Coenzyme A + Nicotinamide adenine dinucleotide + Propanal → proton + Nicotinamide adenine dinucleotide - reduced + Propanoyl-CoA in the cytoplasm. methylmalonate-semialdehyde dehydrogenase (propanol) (EC 1.2.1.27), encoded by BN3107_RS12545.